Pyridoxal 5'-phosphate salvage in Rhodococcus pyridinivorans

Class: Cofactor metabolism. Proteins placed by automatic annotation (unreviewed entries).

Sub-pathway: pyridoxal 5'-phosphate from pyridoxine 5'-phosphate
Step 1 of 1: pyridoxal 5'-phosphate synthase (EC 1.4.3.5). Genes: pdxH (INP59_04425, A0A7M2XVM4)
  pyridoxine 5'-phosphate + O2 = pyridoxal 5'-phosphate + H2O2 [RHEA:15149]
  pyridoxamine 5'-phosphate + O2 + H2O = pyridoxal 5'-phosphate + H2O2 + NH4(+) [RHEA:15817]
